One subsystem of AGORA2 Bacteroides uniformis ERR2221261, a genome-scale metabolic model of Bacteroides uniformis ERR2221261, version 2.01: 25 reactions and 22 genes.

1. 4-amino-4-deoxychorismate synthase, EC 2.6.1.85
   chorismate + L-glutamine => 4-amino-4-deoxychorismate + L-glutamate  (cytosol)
   Genes: ERR2221261.contigs.RAST.CDS.614 or ERR2221261.contigs.RAST.CDS.614 or ERR2221261.contigs.RAST.CDS.2922
   MetaNetX MNXR30623

2. 4-aminobenzoate synthase, EC 4.1.3.38
   4-amino-4-deoxychorismate => 4-Aminobenzoate + H+ + Pyruvate  (cytosol)
   Genes: ERR2221261.contigs.RAST.CDS.2923
   MetaNetX MNXR467

3. dihydropteroate synthase, EC 2.5.1.15
   2-Amino-4-hydroxy-6-hydroxymethyl-7,8-dihydropteridine + 4-Aminobenzoate => Dihydropteroate + H2O  (cytosol)
   Genes: ERR2221261.contigs.RAST.CDS.4089
   MetaNetX MNXR1587

4. dihydrofolate synthase, EC 6.3.2.12
   ATP + Dihydropteroate + L-glutamate => ADP + 7,8-Dihydrofolate + H+ + phosphate  (cytosol)
   Genes: ERR2221261.contigs.RAST.CDS.2098 and ERR2221261.contigs.RAST.CDS.2098
   MetaNetX MNXR32670

5. dihydrofolate reductase, EC 1.5.1.3
   7,8-Dihydrofolate + NADP+ <=> Folate + NADPH  (cytosol)
   Genes: ERR2221261.contigs.RAST.CDS.2834 or ERR2221261.contigs.RAST.CDS.2203
   MetaNetX MNXR2269

6. Dihydrofolate Reductase, EC 1.5.1.3
   7,8-Dihydrofolate + H+ + NADPH <=> NADP+ + 5,6,7,8-Tetrahydrofolate  (cytosol)
   Genes: ERR2221261.contigs.RAST.CDS.2834 or ERR2221261.contigs.RAST.CDS.2203
   Rhea 15012; KEGG R00939; MetaNetX MNXR97401

7. TetrahydrofolateL-glutamate gamma-ligase (ADP-forming), EC 6.3.2.17
   ATP + L-glutamate + 5,6,7,8-Tetrahydrofolate => ADP + H+ + phosphate + Tetrahydrofolyl-[Glu](2)  (cytosol)
   Genes: ERR2221261.contigs.RAST.CDS.2098 and ERR2221261.contigs.RAST.CDS.2098
   MetaNetX MNXR82872

8. Formate-Tetrahydrofolate Ligase, EC 6.3.2.17
   ATP + Formate + 5,6,7,8-Tetrahydrofolate => 10-Formyltetrahydrofolate + ADP + phosphate  (cytosol)
   Genes: ERR2221261.contigs.RAST.CDS.1398
   MetaNetX MNXR2319

9. Folylpolyglutamate Synthetase (10Fthf), EC 6.3.2.17
   10-Formyltetrahydrofolate + ATP + 4 L-glutamate => 10-formyltetrahydrofolate-[Glu](5) + ADP + 3 H2O + H+ + phosphate  (cytosol)
   Genes: ERR2221261.contigs.RAST.CDS.2098 and ERR2221261.contigs.RAST.CDS.2098
   MetaNetX MNXR81305

10. formyltetrahydrofolate deformylase, EC 3.5.1.10
   10-Formyltetrahydrofolate + H2O => Formate + H+ + 5,6,7,8-Tetrahydrofolate  (cytosol)
   Genes: ERR2221261.contigs.RAST.CDS.2074
   MetaNetX MNXR2317

11. Glutamate formiminotransferase (EC 2.1.2.5) @ Glutamate formyltransferase
   5-Formiminotetrahydrofolate + L-glutamate <=> N-Formimidoyl-L-glutamate + H+ + 5,6,7,8-Tetrahydrofolate  (cytosol)
   Genes: ERR2221261.contigs.RAST.CDS.314
   MetaNetX MNXR32839

12. Methenyltetrahydrofolate Cyclohydrolase, EC 3.5.4.9
   H2O + 5,10-Methenyltetrahydrofolate <=> 10-Formyltetrahydrofolate + H+  (cytosol)
   Genes: ERR2221261.contigs.RAST.CDS.1398 or (ERR2221261.contigs.RAST.CDS.2006 and ERR2221261.contigs.RAST.CDS.2006)
   Rhea 23703; KEGG R01655; MetaNetX MNXR101748

13. dihydropteroate synthase, EC 2.5.1.15
   2-Amino-4-hydroxy-6-hydroxymethyl-7,8-dihydropteridine diphosphate + 4-Aminobenzoate => Dihydropteroate + Diphosphate  (cytosol)
   Genes: ERR2221261.contigs.RAST.CDS.4089
   MetaNetX MNXR69004

14. alkaline phosphatase (Dihydroneopterin), EC 3.1.3.1
   7,8-dihydroneopterin 3-triphosphate(4-) + 3 H2O => Dihydroneopterin + 2 H+ + 3 phosphate  (cytosol)
   Genes: ERR2221261.contigs.RAST.CDS.468 or ERR2221261.contigs.RAST.CDS.2632 or ERR2221261.contigs.RAST.CDS.4100
   MetaNetX MNXR603

15. dihydroneopterin aldolase, EC 4.1.2.25
   Dihydroneopterin => 2-Amino-4-hydroxy-6-hydroxymethyl-7,8-dihydropteridine + glycolaldehyde  (cytosol)
   Genes: ERR2221261.contigs.RAST.CDS.535
   MetaNetX MNXR1567

16. 2-amino-4-hydroxy-6-hydroxymethyldihydropteridine diphosphokinase, EC 2.7.6.3
   2-Amino-4-hydroxy-6-hydroxymethyl-7,8-dihydropteridine + ATP => 2-Amino-4-hydroxy-6-hydroxymethyl-7,8-dihydropteridine diphosphate + AMP + H+  (cytosol)
   Genes: ERR2221261.contigs.RAST.CDS.1406 or ERR2221261.contigs.RAST.CDS.389
   MetaNetX MNXR55638

17. Meso-diaminopimelate D-dehydrogenase, EC 1.4.1.16
   meso-2,6-Diaminoheptanedioate + H2O + NADP+ <=> H+ + L-2-Amino-6-oxopimelate + NADPH + Ammonium  (cytosol)
   Genes: ERR2221261.contigs.RAST.CDS.2711
   MetaNetX MNXR93769

18. Formiminotetrahydrofolate Cyclodeaminase (Ec 4.3.1.4), EC 3.2.1.18
   5-Formiminotetrahydrofolate + 2 H+ <=> 5,10-Methenyltetrahydrofolate + Ammonium  (cytosol)
   Genes: ERR2221261.contigs.RAST.CDS.316
   MetaNetX MNXR82885

19. Methylenetetrahydrofolate Dehydrogenase (NADP), EC 1.5.1.5
   5,10-Methylenetetrahydrofolate + NADP+ <=> 5,10-Methenyltetrahydrofolate + NADPH  (cytosol)
   Genes: ERR2221261.contigs.RAST.CDS.2006 and ERR2221261.contigs.RAST.CDS.2006
   Rhea 22815; KEGG R01220; MetaNetX MNXR101749

20. 5-Formethyltetrahydrofolate Cyclo-Ligase, EC 6.3.3.2
   5-formyltetrahydrofolate(2-) + ATP => ADP + 5,10-Methenyltetrahydrofolate + phosphate  (cytosol)
   Genes: ERR2221261.contigs.RAST.CDS.900
   Rhea 10491; KEGG R02301; MetaNetX MNXR99668

21. methylenetetrahydrofolate reductase NADPH2, EC 1.5.1.20
   5-Methyltetrahydrofolate + NADP+ <=> 2 H+ + 5,10-Methylenetetrahydrofolate + NADPH  (cytosol)
   Genes: ERR2221261.contigs.RAST.CDS.3035
   MetaNetX MNXR3645

22. GTP 7, 8-8, 9-Dihydrolase, EC 3.5.4.16
   GTP + H2O => Formamidopyrimidine nucleoside triphosphate  (cytosol)
   Genes: ERR2221261.contigs.RAST.CDS.2310
   MetaNetX MNXR2834

23. Formamidopyrimidine Nucleoside Triphosphate 7, 8-8, 9-Dihydrolase, EC 3.5.4.16
   Formamidopyrimidine nucleoside triphosphate + H2O => 2,5-Diaminopyrimidine nucleoside triphosphate + Formate + H+  (cytosol)
   Genes: ERR2221261.contigs.RAST.CDS.2310
   MetaNetX MNXR85297

24. GTP 7, 8-8, 9-Dihydrolase, EC 3.5.4.16
   2,5-Diaminopyrimidine nucleoside triphosphate => 2,5-Diamino-6-(5-triphosphoryl-3,4-trihydroxy-2-oxopentyl)- amino-4-oxopyrimidine  (cytosol)
   Genes: ERR2221261.contigs.RAST.CDS.2310
   MetaNetX MNXR74388

25. 2-Amino-4-Hydroxy-6- (Erythro-1, 2, 3-Trihydroxypropyl) Dihydropteridine Triphosphate 7, 8-8, 9-Dihydrolase, EC 3.5.4.16
   7,8-dihydroneopterin 3-triphosphate(4-) + H2O => 2,5-Diamino-6-(5-triphosphoryl-3,4-trihydroxy-2-oxopentyl)- amino-4-oxopyrimidine  (cytosol)
   Genes: ERR2221261.contigs.RAST.CDS.2310
   MetaNetX MNXR74304

Subsystem: Folate metabolism